D-glycero-D-manno-heptose 7-phosphate biosynthesis in Bordetella pertussis 18323

Class: Carbohydrate biosynthesis. Proteins placed by automatic annotation (unreviewed entries).

Sub-pathway: D-glycero-alpha-D-manno-heptose 7-phosphate and D-glycero-beta-D-manno-heptose 7-phosphate from sedoheptulose 7-phosphate
Step 1 of 1: D-sedoheptulose-7-phosphate isomerase (EC 5.3.1.28). Genes: gmhA (BN118_0190, A0A0T7CJD4)
  2 D-sedoheptulose 7-phosphate = D-glycero-alpha-D-manno-heptose 7-phosphate + D-glycero-beta-D-manno-heptose 7-phosphate [RHEA:27489]
